Cell cycle organisation > mitosis and meiosis > meiotic recombination > meiotic crossover > class I interference-sensitive crossover pathway > SHOC1-PTD heterodimer > component PTD
Marchantia polymorpha, MapMan bin assignment (PLAZA 5.0)

Identifier: 13.3.5.5.1.4.1
Parent bin: Cell cycle organisation > mitosis and meiosis > meiotic recombination > meiotic crossover > class I interference-sensitive crossover pathway > SHOC1-PTD heterodimer

Genes assigned to this bin (1):
- Mapoly0068s0032
